A KEGG organism pathway
Organism: Mycoplasma haemofelis Langford 1 (Prokaryotes > Bacteria > Mycoplasmatota > Mycoplasma)
Projected from a reference pathway through KEGG orthologs, so not all of it need apply to this organism.
Only part of this genome's gene assignments is listed here.

Reactions:
* L-Selenocysteine => L-Alanine + Hydrogen selenide. L-Selenocysteine + Reduced acceptor <=> Hydrogen selenide + L-Alanine + Acceptor (R03599, EC 4.4.1.16). Catalysed by cysteine desulfurase / selenocysteine lyase: nifS (HF1_02360).
* L-Selenomethionine => Selenomethionyl-tRNA(Met). ATP + L-Selenomethionine + tRNA(Met) <=> AMP + Diphosphate + Selenomethionyl-tRNA(Met) (R04773, EC 6.1.1.10). Catalysed by methionyl-tRNA synthetase: metG (HF1_00300).
* Selenite => Hydrogen selenide. Hydrogen selenide + 3 NADP+ + 3 H2O <=> Selenite + 3 NADPH + 5 H+ (R03596, EC 1.8.1.9). Catalysed by thioredoxin reductase (NADPH): trxB (HF1_00510).
* Methylselenic acid => Methaneselenol. 2 NADPH + 2 H+ + Methylselenic acid <=> 2 NADP+ + 2 H2O + Methaneselenol (R09372, EC 1.8.1.9). Catalysed by thioredoxin reductase (NADPH): trxB.

The pathway described above: Selenocompound metabolism - Mycoplasma haemofelis Langford 1
KEGG pathway mha00450
Class: Metabolism > Metabolism of other amino acids
